One subsystem of EMBL GEMs Nocardia rhamnosiphila NBRC 108938 NRRL B 24637, a genome-scale metabolic model of Nocardia rhamnosiphila NBRC 108938 NRRL B 24637: 4 reactions and 1 gene.
The model file names no subsystems; reactions are grouped by the subsystem or pathway that their identifiers have in BiGG, VMH, KEGG or MetaCyc, so a group may be only a fragment of its pathway.

1. DCPDPS
   Farnesyl diphosphate + 7 Isopentenyl diphosphate → 7 Diphosphate + (E,E,E,E,E,E,E,Z,Z) Decaprenyl diphosphate  (cytosol)

2. UDPDPS2
   Isopentenyl diphosphate + (E,E,E,E,E,E,E,Z,Z) Decaprenyl diphosphate → Diphosphate + Undecaprenyl diphosphate  (cytosol)
   Genes: WP_036514891.1

3. Decaprenyl synthase, EC 2.5.1.91
   Farnesyl diphosphate + 7 Isopentenyl diphosphate → 7 Diphosphate + All trans Decaprenyl diphosphate  (cytosol)

4. Undecaprenyl-diphosphate synthase
   Isopentenyl diphosphate + All trans Decaprenyl diphosphate → Diphosphate + Undecaprenyl diphosphate  (cytosol)
   Genes: WP_036514891.1

Subsystem: Polyprenyl Metabolism